Gut microbiome atlas model msp_1987: Nitrogen metabolism
Organism: unclassified Muribaculaceae (metagenomic species pangenome msp_1987)
4 reactions.
The model file names no subsystems; reactions are grouped by the subsystem or pathway that their identifiers have in BiGG, VMH, KEGG or MetaCyc, so a group may be only a fragment of its pathway.

- H+ + H2CO3 <=> H2O + CO2 in the cytosol. Carbonic acid hydro-lyase (EC 4.2.1.1), no gene assigned.
- NADH + 2 H+ + Hydroxylamine => H2O + NAD + NH3 in the cytosol. Ammonia:(acceptor) oxidoreductase (EC 1.7.1.10, 1.7.99.1), no gene assigned.
- ADP + Carbamoylphosphate => ATP + H+ + Carbamate in the cytosol. ATP:carbamate phosphotransferase (EC 2.7.2.2), no gene assigned.
- 2 H2O + NH3 + 6 Cytochrome c3+ => 8 H+ + Nitrite + 6 Cytochrome c2+ in the cytosol. ammonia:ferricytochrome-c oxidoreductase (EC 1.7.2.2), no gene assigned.